# Cell cycle organisation > mitosis and meiosis > sister chromatid separation > spindle assembly checkpoint machinery > checkpoint protein (RAD17)

Organism: Oryza sativa ssp. indica
Source: MapMan bin assignment (PLAZA 5.0)

Genes assigned to this bin (1):
- OsR498G0305621600.01

Identifier: 13.3.4.5.8
Parent bin: Cell cycle organisation > mitosis and meiosis > sister chromatid separation > spindle assembly checkpoint machinery
